# Trim27
Organism: Rattus norvegicus (translated from human by orthology)
Identifier: A0A0G2K8V4

Regulation collected from pathway and interaction resources:
1. Magel2 activates Trim27 [IntAct, SIGNOR; PMID 20864041, 26365382, 23452853]
2. Foxp3 regulates transcription of Trim27 [HTRIdb; PMID 20554955]
3. Binding partners, no direction known: A0A0G2JYL3 [HuRI, IntAct; PMID 25416956, 29892012, 31515488, 32296183]; A0A8I5ZYU9 [HuRI, IntAct; PMID 25416956, 31515488, 32296183]; A0A8I6A433 [HINT, HuRI, IntAct; PMID 33961781, 25416956, 32296183]; A0A8I6AK00 [HuRI, IntAct; PMID 25416956, 32296183]; A0A8I6GLQ3 [HINT, IntAct; PMID 25910212, 25416956, 27107012]; A6INR5 [HuRI, IntAct; PMID 25416956, 32296183]; A6J406 [HuRI, IntAct; PMID 25416956, 32296183]; A6JIJ3 [HuRI, InnateDB, IntAct; PMID 25416956, 32296183]; A6JNM5 [HPRD, SPIKE; PMID 16169070, 16713569]; A6K6F8 [HuRI, IntAct; PMID 25416956, 32296183]; A6K6Q0 [HuRI, IntAct; PMID 25416956, 32296183]; A6KKY0 [HuRI, InnateDB, IntAct; PMID 25416956, 31515488, 32296183]; Abcf3 [HINT, IntAct; PMID 26871637, 21516116, 25416956]; Arhgef5 [HuRI, IntAct; PMID 25416956, 32296183]; Armc7 [HuRI, IntAct; PMID 25416956, 32296183]; Atosb [HuRI, IntAct; PMID 25416956, 29892012, 32296183]; Atpaf2 [HINT, IntAct; PMID 25910212, 25416956]; Babam1 [HuRI, IntAct; PMID 25416956, 31515488, 32296183]; Bag1 [HINT, InnateDB, IntAct; PMID 26871637, 25416956, 31515488]; Bag5 [HuRI, IntAct; PMID 25416956, 32296183]; Cdkl3 [HuRI, IntAct; PMID 25416956, 32296183]; Chd4 [HPRD, Lit-BM-17; PMID 14530259]; Clk2 [HINT, IntAct; PMID 32707033, 25416956]; Cpne2 [HuRI, IntAct; PMID 25416956, 32296183]; Cwf19l2 [HuRI, IntAct; PMID 25416956, 32296183]; Dmrt3 [HuRI, IntAct; PMID 25416956, 32296183]; Ehhadh [HuRI, IntAct; PMID 25416956, 32296183]; Eif3d [HuRI, IntAct; PMID 25416956, 32296183]; Eif3e [HPRD, IntAct, Lit-BM-17; PMID 10504338]; Epc1 [HPRD, InnateDB; PMID 10976108]
4. Binding partners, no direction known: F7F4N6 [HINT, Lit-BM-17; PMID 11331580, 22493164]; Fbf1 [HPRD, SPIKE; PMID 16189514]; Fbxw5 [HuRI, IntAct; PMID 25416956, 32296183]; Gem [HuRI, IntAct; PMID 25416956, 32296183]; Gfap [HINT, IntAct; PMID 25910212, 25416956]; Gnpda2 [HuRI, IntAct; PMID 25416956, 29892012]; Gse1 [HuRI, IntAct; PMID 29892012, 32296183]; Hgs [HINT, HuRI; PMID 26871637]; Kat14 [HuRI, IntAct; PMID 25416956, 32296183]; Kctd15 [HPRD, SPIKE; PMID 16169070, 16713569]; Mcoln1 [HPRD, SPIKE; PMID 16169070, 16713569]; Nde1 [HINT, Lit-BM-17; PMID 33961781, 24722188, 26186194]; Nif3l1 [HuRI, IntAct; PMID 21516116, 31515488, 32296183]; Nod2 [InnateDB, IntAct, Lit-BM-17; PMID 22829933]; Ntaq1 [HuRI, IntAct; PMID 25416956, 32296183]; Nudt21 [HuRI, IntAct; PMID 25416956, 32296183]; Oas1a [HINT, HuRI, IntAct; PMID 25910212, 25416956, 31515488, 32296183]; Oas1i [HINT, HuRI, IntAct; PMID 25910212, 25416956, 31515488, 32296183]; Oas1k [HINT, HuRI, IntAct; PMID 25910212, 25416956, 31515488, 32296183]; Pias3 [HINT, Lit-BM-17; PMID 15907835, 31747314]; Pimreg [HINT, IntAct; PMID 26871637, 25416956]; Pimregl1 [HINT, IntAct; PMID 26871637, 25416956]; Pole2 [HuRI, IntAct; PMID 25416956, 31515488, 32296183]; Polr1c [HuRI, IntAct; PMID 25416956, 32296183]; Polr3c [HuRI, IntAct; PMID 25416956, 32296183]; Ppp1r18 [HuRI, IntAct; PMID 21516116, 25416956, 32296183]; Psma1 [HuRI, IntAct; PMID 25416956, 32296183]; Psmb1 [HuRI, IntAct; PMID 25416956, 31515488, 32296183]; Psmb3 [HuRI, IntAct; PMID 25416956, 32296183]; Pus7l [HuRI, IntAct; PMID 25416956, 31515488, 32296183]
5. Binding partners, no direction known: Snrpa [HuRI, IntAct; PMID 25416956, 32296183]; Snrpb2 [HuRI, IntAct; PMID 25416956, 32296183]; Stk25 [HINT, IntAct; PMID 26871637, 25416956]; Tcea2 [HuRI, IntAct; PMID 25416956, 32296183]; Tead4 [BioGRID, HINT, HuRI, IntAct; PMID 33993634, 26871637, 32296183]; Tle5 [InnateDB, IntAct; PMID 25416956, 31515488]; Tmod4 [HuRI, IntAct; PMID 25416956, 32296183]; Trim23 [HINT, HPRD, Lit-BM-17; PMID 11331580, 22493164]; Trim27 [BioGRID, HINT, HPRD, IntAct, Lit-BM-17; PMID 9247190, 11331580, 17156811, 22829933, 25416956, 27107012, 19351825]; Trim29 [HINT, HPRD, Lit-BM-17; PMID 11331580, 26496610]; Tuft1 [HINT, IntAct; PMID 36380570, 21516116, 25416956]; Ube2d1 [HINT, Lit-BM-17, SPIKE; PMID 21143188, 31747314, 33251042, 19549727]; Ube2d2 [HINT, Lit-BM-17, SPIKE; PMID 21143188, 29643511, 19549727]; Ube2d3 [HINT, Lit-BM-17, SPIKE; PMID 21143188, 35670107, 19549727]; Ube2i [Lit-BM-17, SPIKE; PMID 19549727, 20972456]; Ube2k [HuRI, IntAct; PMID 27107012, 32296183, 32814053]; Usp2 [HuRI, IntAct; PMID 25416956, 32296183]; Usp7 [BioGRID, HINT, IntAct, Lit-BM-17; PMID 35753056, 26496610, 36243803, 24144979, 26365382, 23105109]; Vps25 [HuRI, IntAct; PMID 25416956, 29892012, 32296183]; Xpa [HuRI, IntAct; PMID 25416956, 32296183]; Zbtb16 [HPRD, IntAct, SPIKE; PMID 16189514, 27107012, 16713569]; Zfp414 [HINT, HPRD, Lit-BM-17; PMID 9570750]; Zgpat [HINT, HuRI, IntAct; PMID 26871637, 25416956, 31515488, 32296183]